1,6-anhydro-N-acetylmuramate degradation in Mesorhizobium delmotii

Class: Amino-sugar metabolism. Proteins placed by automatic annotation (unreviewed entries).

Member: anhydro-N-acetylmuramic acid kinase (EC 2.7.1.170). Genes: anmK (BQ8482_111308, A0A2P9AE17)
  1,6-anhydro-N-acetyl-beta-muramate + ATP + H2O = N-acetyl-D-muramate 6-phosphate + ADP + H(+) [RHEA:24952]
Member: N-acetylmuramic acid 6-phosphate etherase (EC 4.2.1.126). Genes: yfeU (BQ8482_111309, A0A2P9AE18)
  N-acetyl-D-muramate 6-phosphate + H2O = N-acetyl-D-glucosamine 6-phosphate + (R)-lactate [RHEA:26410]
